# Cytoskeleton organisation > microtubular network > microtubule Tubulin heterodimer formation > gamma-Tubulin Ring Complex (gamma-TuRC) > component GCP2

Organism: Helianthus annuus
Source: MapMan bin assignment (PLAZA 5.0)

Genes assigned to this bin (3):
- HanXRQChr03g0062021
- HanXRQChr03g0062031
- HanXRQChr14g0433021

Identifier: 20.1.2.1.2
Parent bin: Cytoskeleton organisation > microtubular network > microtubule Tubulin heterodimer formation > gamma-Tubulin Ring Complex (gamma-TuRC)
